A KEGG organism pathway
Organism: Penaeus monodon (black tiger shrimp) (Eukaryotes > Animals > other Arthropods > Crustaceans)
The steps and any description are KEGG's general ones. This genome's genes are matched to them by orthology.

Interactions and regulation (reference wiring, genes placed by orthology)
  Key: -> activation, -| inhibition, => induced expression, =| repressed expression, --- binding, -+- dissociation, ..> indirect effect, -/- lost interaction, ... state change.
  Tnpo-SR --- Cpsf6
  Cpsf6 --- Tnpo-SR
  Ran --- emb
  119580989 [CDK9]/119585396 [CDK9] phosphorylates NELF-B/TH1/Nelf-E and spt4/Spt5

Genes
  BicD (119572261): protein bicaudal D-like isoform X1 [K18739]
  119576705: deoxynucleoside triphosphate triphosphohydrolase SAMHD1-like [K22544; EC 3.1.5.-]
  119577092: deoxynucleoside triphosphate triphosphohydrolase SAMHD1-like [K22544; EC 3.1.5.-]
  119577094: deoxynucleoside triphosphate triphosphohydrolase SAMHD1-like [K22544; EC 3.1.5.-]
  119583664: putative peptidyl-prolyl cis-trans isomerase dodo [K09578; EC 5.2.1.8]
  Snr1 (119591609): SWI/SNF-related matrix-associated actin-dependent regulator of chromatin subfamily [K11648]
  Cpsf6 (119569431): cleavage and polyadenylation specificity factor subunit 6-like isoform X1 [K14398]
  Tnpo-SR (119596611): transportin-3-like isoform X1 [K15436]
  Nup358 (119597641): LOW QUALITY PROTEIN: E3 SUMO-protein ligase RanBP2-like [K12172; EC 2.3.2.-]
  nej (119596091): CREB-binding protein-like [K04498; EC 2.3.1.48]
  Gcn5 (119599275): histone acetyltransferase KAT2A-like isoform X1 [K06062; EC 2.3.1.48]
  119580989: cyclin-dependent kinase 9-like [K02211; EC 2.7.11.22, 2.7.11.23]
  119585396: cyclin-dependent kinase 9-like [K02211; EC 2.7.11.22, 2.7.11.23]
  119594671: cyclin-T2-like [K15188]
  119574707: LOW QUALITY PROTEIN: RNA polymerase II elongation factor ELL-like [K15183]
  119583429: LOW QUALITY PROTEIN: protein AF-9-like [K15187]
  NELF-B (119587953): negative elongation factor B-like [K15180]
  TH1 (119574972): negative elongation factor D-like [K15181]
  Nelf-E (119584779): LOW QUALITY PROTEIN: negative elongation factor E-like [K15182]
  spt4 (119586432): transcription elongation factor SPT4-like [K15171]
  Spt5 (119573372): transcription elongation factor SPT5-like [K15172]
  emb (119590619): exportin-1-like [K14290]
  Ran (119594084): GTP-binding nuclear protein Ran [K07936]
  119585036: furin-like protease 2 [K01349; EC 3.4.21.75]
  119594556: furin-like protease 1 isoform X1 [K01349; EC 3.4.21.75]
  119595044: LOW QUALITY PROTEIN: proprotein convertase subtilisin/kexin type 4-like [K01349; EC 3.4.21.75]
  119582964: probable serine incorporator [K25661]
  TSG101 (119572240): tumor susceptibility gene 101 protein-like isoform X1 [K12183]
  119586954: charged multivesicular body protein 6-A-like [K12195]
  shrb (119578641): charged multivesicular body protein 4b-like [K12194]
  ALiX (119599312): programmed cell death 6-interacting protein-like [K12200]
  119579195: LOW QUALITY PROTEIN: vacuolar protein sorting-associated protein 4A-like [K12196]
  Vps4 (119583762): vacuolar protein sorting-associated protein 4B-like [K12196]

Name of this pathway: Viral life cycle - HIV-1 - Penaeus monodon (black tiger shrimp)
KEGG pathway pmoo03250
Class: Genetic Information Processing > Information processing in viruses
